One subsystem of AGORA2 Streptococcus sp I G2, a genome-scale metabolic model of Streptococcus sp I G2, version 2.01: 7 reactions and 10 genes.

1. 6-phospho-beta-galactosidase, EC 3.2.1.85
   H2O + Lactose 6-phosphate <=> 6-Phospho-D-galactose + beta D-glucose  (cytosol)
   Genes: 1156431.4.peg.1741
   MetaNetX MNXR59466

2. galactose-6-phosphate isomerase, EC 5.3.1.26
   6-Phospho-D-galactose <=> D-Tagatose 6-phosphate  (cytosol)
   Genes: (1156431.4.peg.151 or 1156431.4.peg.1734) or (1156431.4.peg.1735 or 1156431.4.peg.152)
   MetaNetX MNXR55526

3. UTP-Glucose-1-Phosphate Uridylyltransferase, EC 2.7.7.9
   D-Glucose 1-phosphate + H+ + UTP <=> Diphosphate + UDPglucose  (cytosol)
   Genes: 1156431.4.peg.1273
   MetaNetX MNXR69105

4. UDPglucose 4-Epimerase, EC 5.1.3.2
   UDPglucose <=> UDP-D-galactose(2-)  (cytosol)
   Genes: 1156431.4.peg.293
   KEGG R00291; MetaNetX MNXR105057

5. Galactose-1-Phosphate Uridylyltransferase, EC 2.7.7.10, 2.7.7.64
   D-galactopyranose 1-phosphate + H+ + UTP <=> Diphosphate + UDP-D-galactose(2-)  (cytosol)
   Genes: 1156431.4.peg.292
   Rhea 14212; KEGG R00502; MetaNetX MNXR100014

6. b-galactosidase, EC 3.2.1.23
   H2O + Lactose => D-Galactose + D-glucose  (cytosol)
   Genes: 1156431.4.peg.1309
   MetaNetX MNXR93705

7. Galactokinase, EC 2.7.1.6
   ATP + D-Galactose => ADP + D-galactopyranose 1-phosphate + H+  (cytosol)
   Genes: 1156431.4.peg.291
   MetaNetX MNXR32659

Genes: 1156431.4.peg.1741, 1156431.4.peg.151, 1156431.4.peg.1734, 1156431.4.peg.1735, 1156431.4.peg.152, 1156431.4.peg.291, 1156431.4.peg.292, 1156431.4.peg.1273, 1156431.4.peg.1309, 1156431.4.peg.293

Subsystem: Galactose metabolism